MapMan bin: Vesicle trafficking > post-Golgi trafficking > clathrin coated vesicle (CCV) machinery > AP-3 cargo adaptor complex > large subunit beta (AP3B)
Species: Prasinoderma coloniale
Database: MapMan bin assignment (PLAZA 5.0)
Identifier: 22.3.1.4.2
Parent bin: Vesicle trafficking > post-Golgi trafficking > clathrin coated vesicle (CCV) machinery > AP-3 cargo adaptor complex

Genes assigned to this bin (1):
- PRCOL_00005543
